Organism: Rothia koreensis. Proteins placed by automatic annotation (unreviewed entries).

Sub-pathway: L-serine from 3-phospho-D-glycerate
Step 1 of 3: phosphoglycerate dehydrogenase (EC 1.1.1.95); 2-oxoglutarate reductase (EC 1.1.1.399). Genes: GMA10_02590 (A0A7K1LG01)
  (2R)-3-phosphoglycerate + NAD(+) = 3-phosphooxypyruvate + NADH + H(+) [RHEA:12641]
  (R)-2-hydroxyglutarate + NAD(+) = 2-oxoglutarate + NADH + H(+) [RHEA:49612]
Step 2 of 3: phosphoserine transaminase (EC 2.6.1.52). Genes: GMA10_06465 (A0A7K1LI53)
  O-phospho-L-serine + 2-oxoglutarate = 3-phosphooxypyruvate + L-glutamate [RHEA:14329]
  4-(phosphooxy)-L-threonine + 2-oxoglutarate = (R)-3-hydroxy-2-oxo-4-phosphooxybutanoate + L-glutamate [RHEA:16573]
Step 3 of 3: phosphoserine phosphatase (EC 3.1.3.3). Genes: serB (GMA10_03585, A0A7K1LGI9)
  O-phospho-D-serine + H2O = D-serine + phosphate [RHEA:24873]
  O-phospho-L-serine + H2O = L-serine + phosphate [RHEA:21208]

Pathway: L-serine biosynthesis (amino-acid biosynthesis) in Rothia koreensis.
